Organism: Ananas comosus
Source: MapMan bin assignment (PLAZA 5.0)

Genes assigned to this bin (1):
- Aco023822

MapMan bin: Protein biosynthesis > translation initiation > Pre-Initiation Complex (PIC) module > eIF3 mRNA-to-PIC binding complex > component eIF3c
Identifier: 17.4.1.3.3
Parent bin: Protein biosynthesis > translation initiation > Pre-Initiation Complex (PIC) module > eIF3 mRNA-to-PIC binding complex
